Phosphatidylglycerol biosynthesis in Clytia hemisphaerica

Class: Phospholipid metabolism. Proteins placed by automatic annotation (unreviewed entries).

Sub-pathway: phosphatidylglycerol from CDP-diacylglycerol
Step 1 of 2: CDP-diacylglycerol--glycerol-3-phosphate 1-phosphatidyltransferase (EC 2.7.8.5). Genes: CLYHEMG003659 (A0A7M5UPC5)
  a CDP-1,2-diacyl-sn-glycerol + sn-glycerol 3-phosphate = a 1,2-diacyl-sn-glycero-3-phospho-(1'-sn-glycero-3'-phosphate) + CMP + H(+) [RHEA:12593]
